Galactose metabolism in Anaerotignum lactatifermentans DSM 14214

Class: Carbohydrate metabolism. Proteins placed by automatic annotation (unreviewed entries).

Member: UDP-glucose--hexose-1-phosphate uridylyltransferase (EC 2.7.7.12). Genes: galT (SAMN02745138_02112, A0A1M6U9W4)
  alpha-D-galactose 1-phosphate + UDP-alpha-D-glucose = alpha-D-glucose 1-phosphate + UDP-alpha-D-galactose [RHEA:13989]
Member: UDP-glucose 4-epimerase (EC 5.1.3.2). Genes: SAMN02745138_02113 (A0A1M6UA90)
  UDP-alpha-D-glucose = UDP-alpha-D-galactose [RHEA:22168]
Other members. Genes: SAMN02745138_02515 (A0A1M6W4T9)
